One subsystem of EMBL GEMs Desulfotomaculum arcticum DSM 17038, a genome-scale metabolic model of Desulfotomaculum arcticum DSM 17038: 5 reactions and 2 genes.
The model file names no subsystems; reactions are grouped by the subsystem or pathway that their identifiers have in BiGG, VMH, KEGG or MetaCyc, so a group may be only a fragment of its pathway.

- 3-Dehydroshikimate => H2O + 3,4-Dihydroxybenzoate in the cytosol. Dehydroshikimate dehydratase (EC 4.2.1.118), no gene assigned.
- O2 + 3,4-Dihydroxybenzoate => 2 H+ + Cis,cis-Butadiene-1,2,4-tricarboxylate in the cytosol. Protocatechuate 3 4 dioxygenase (EC 1.13.11.3), no gene assigned.
- H+ + Cis,cis-Butadiene-1,2,4-tricarboxylate => 4-Carboxymuconolactone in the cytosol. MUCCY kt (EC 5.5.1.2), no gene assigned.
- H+ + 4-Carboxymuconolactone => CO2 + 5-Oxo-4,5-dihydrofuran-2-acetate in the cytosol. 4CMLCL kt (EC 4.1.1.44), encoded by WP_092474541.1.
- H2O + 5-Oxo-4,5-dihydrofuran-2-acetate => H+ + 3-Oxoadipate in the cytosol. 3-oxoadipate enol-lactone hydrolase (EC 3.1.1.24), encoded by WP_092471121.1.

Subsystem: Aromatic Compounds Degradation, B Ketoadipate pathway